Glycerophospholipid metabolism in Labrenzia suaedae DSM 22153
Subsystem of EMBL GEMs Labrenzia suaedae DSM 22153, a genome-scale metabolic model of Labrenzia suaedae DSM 22153. It holds 118 reactions and 18 genes.
The model file names no subsystems; reactions are grouped by the subsystem or pathway that their identifiers have in BiGG, VMH, KEGG or MetaCyc, so a group may be only a fragment of its pathway.

reaction | equation | compartment | EC | gene rule | PMID
Acyl-(acyl carrier protein):phosphate acyltransferase (C12:0) | Dodecanoyl-ACP (n-C12:0ACP) + H+ + Phosphate -> Acyl carrier protein + Dodecanoly-phosphate (n-C12:0) | cytosol | - | WP_073010278.1 or (WP_073010278.1 and WP_073014292.1) | -
Acyl-phosphate:glycerol-3-phosphate acyltransferase (C12:0) | Dodecanoly-phosphate (n-C12:0) + Glycerol 3-phosphate -> 1-dodecanoyl-sn-glycerol 3-phosphate + H+ + Phosphate | cytosol | - | WP_073011637.1 | -
1-tetradecanoyl-sn-glycerol 3-phosphate O-acyltransferase (n-C12:0) | 1-dodecanoyl-sn-glycerol 3-phosphate + Dodecanoyl-ACP (n-C12:0ACP) -> Acyl carrier protein + 1,2-didodecanoyl-sn-glycerol 3-phosphate | cytosol | 2.3.1.51 | - | -
CDP-diacylglycerol synthetase (n-C12:0) | CTP + H+ + 1,2-didodecanoyl-sn-glycerol 3-phosphate -> CDP-1,2-didodecanoylglycerol + Diphosphate | cytosol | 2.7.7.41 | WP_084082185.1 | -
Phosphatidylglycerol synthase (n-C12:0) | CDP-1,2-didodecanoylglycerol + Glycerol 3-phosphate -> CMP + H+ + Phosphatidylglycerophosphate (didodecanoyl, n-C12:0) | cytosol | 2.7.8.5 | WP_073013104.1 | -
Phosphatidylglycerol phosphate phosphatase (n-C14:0) | H2O + Phosphatidylglycerophosphate (didodecanoyl, n-C12:0) -> Phosphatidylglycerol (didodecanoyl, n-C12:0) + Phosphate | cytosol | 3.1.3.27 | - | -
Phosphatidylserine syntase (n-C12:0) | CDP-1,2-didodecanoylglycerol + L-Serine -> CMP + H+ + Phosphatidylserine (didodecanoyl, n-C12:0) | cytosol | 2.7.8.8 | - | -
Phosphatidylserine decarboxylase (n-C12:0) | H+ + Phosphatidylserine (didodecanoyl, n-C12:0) -> CO2 + Phosphatidylethanolamine (didodecanoyl, n-C12:0) | cytosol | 4.1.1.65 | WP_073014333.1 | -
Acyl-(acyl carrier protein):phosphate acyltransferase (C14:0) | H+ + Myristoyl-ACP (n-C14:0ACP) + Phosphate -> Acyl carrier protein + Tetradecanoyl-phosphate (n-C14:0) | cytosol | - | WP_073010278.1 or (WP_073010278.1 and WP_073014292.1) | -
Acyl-phosphate:glycerol-3-phosphate acyltransferase (C14:0) | Glycerol 3-phosphate + Tetradecanoyl-phosphate (n-C14:0) -> 1-tetradecanoyl-sn-glycerol 3-phosphate + H+ + Phosphate | cytosol | - | WP_073011637.1 | -
1-tetradecanoyl-sn-glycerol 3-phosphate O-acyltransferase (n-C14:0) | 1-tetradecanoyl-sn-glycerol 3-phosphate + Myristoyl-ACP (n-C14:0ACP) -> Acyl carrier protein + 1,2-ditetradecanoyl-sn-glycerol 3-phosphate | cytosol | 2.3.1.51 | - | -
CDP-diacylglycerol synthetase (n-C14:0) | CTP + H+ + 1,2-ditetradecanoyl-sn-glycerol 3-phosphate -> CDP-1,2-ditetradecanoylglycerol + Diphosphate | cytosol | 2.7.7.41 | WP_084082185.1 | -
Phosphatidylglycerol synthase (n-C14:0) | CDP-1,2-ditetradecanoylglycerol + Glycerol 3-phosphate -> CMP + H+ + Phosphatidylglycerophosphate (ditetradecanoyl, n-C14:0) | cytosol | - | WP_073013104.1 | -
Phosphatidylglycerol phosphate phosphatase (n-C14:0) | H2O + Phosphatidylglycerophosphate (ditetradecanoyl, n-C14:0) -> Phosphatidylglycerol (ditetradecanoyl, n-C14:0) + Phosphate | cytosol | - | - | -
Phosphatidylserine syntase (n-C14:0) | CDP-1,2-ditetradecanoylglycerol + L-Serine -> CMP + H+ + Phosphatidylserine (ditetradecanoyl, n-C14:0) | cytosol | - | - | -
Phosphatidylserine decarboxylase (n-C14:0) | H+ + Phosphatidylserine (ditetradecanoyl, n-C14:0) -> CO2 + Phosphatidylethanolamine (ditetradecanoyl, n-C14:0) | cytosol | - | WP_073014333.1 | -
Acyl-(acyl carrier protein):phosphate acyltransferase (C14:1) | H+ + Phosphate + Cis-tetradec-7-enoyl-[acyl-carrier protein] (n-C14:1) -> Acyl carrier protein + Tetradecanoyl-phosphate (n-C14:1) | cytosol | - | WP_073010278.1 or (WP_073010278.1 and WP_073014292.1) | -
Acyl-phosphate:glycerol-3-phosphate acyltransferase (C14:1) | Glycerol 3-phosphate + Tetradecanoyl-phosphate (n-C14:1) -> 1-tetradec-7-enoyl-sn-glycerol 3-phosphate + H+ + Phosphate | cytosol | - | WP_073011637.1 | -
1-tetradec-7-enoyl-sn-glycerol 3-phosphate O-acyltransferase (n-C14:1) | 1-tetradec-7-enoyl-sn-glycerol 3-phosphate + Cis-tetradec-7-enoyl-[acyl-carrier protein] (n-C14:1) -> Acyl carrier protein + 1,2-ditetradec-7-enoyl-sn-glycerol 3-phosphate | cytosol | 2.3.1.51 | - | -
CDP-diacylglycerol synthetase (n-C14:1) | CTP + H+ + 1,2-ditetradec-7-enoyl-sn-glycerol 3-phosphate -> CDP-1,2-ditetradec-7-enoylglycerol + Diphosphate | cytosol | 2.7.7.41 | WP_084082185.1 | -
Phosphatidylglycerol synthase (n-C14:1) | CDP-1,2-ditetradec-7-enoylglycerol + Glycerol 3-phosphate -> CMP + H+ + Phosphatidylglycerophosphate (ditetradec-7-enoyl, n-C14:1) | cytosol | - | WP_073013104.1 | -
Phosphatidylglycerol phosphate phosphatase (n-C14:1) | H2O + Phosphatidylglycerophosphate (ditetradec-7-enoyl, n-C14:1) -> Phosphatidylglycerol (ditetradec-7-enoyl, n-C14:1) + Phosphate | cytosol | - | - | -
Phosphatidylserine syntase (n-C14:1) | CDP-1,2-ditetradec-7-enoylglycerol + L-Serine -> CMP + H+ + Phosphatidylserine (ditetradec-7-enoyl, n-C14:1) | cytosol | - | - | -
Phosphatidylserine decarboxylase (n-C14:1) | H+ + Phosphatidylserine (ditetradec-7-enoyl, n-C14:1) -> CO2 + Phosphatidylethanolamine (ditetradec-7-enoyl, n-C14:1) | cytosol | - | WP_073014333.1 | -
Acyl-(acyl carrier protein):phosphate acyltransferase (C16:0) | H+ + Palmitoyl-ACP (n-C16:0ACP) + Phosphate -> Acyl carrier protein + Hexadecanoyl-phosphate (n-C16:0) | cytosol | - | WP_073010278.1 or (WP_073010278.1 and WP_073014292.1) | -
Acyl-phosphate:glycerol-3-phosphate acyltransferase (C16:0) | Glycerol 3-phosphate + Hexadecanoyl-phosphate (n-C16:0) -> 1-hexadecanoyl-sn-glycerol 3-phosphate + H+ + Phosphate | cytosol | - | WP_073011637.1 | -
1-hexadecanoyl-sn-glycerol 3-phosphate O-acyltransferase (n-C16:0) | 1-hexadecanoyl-sn-glycerol 3-phosphate + Palmitoyl-ACP (n-C16:0ACP) -> Acyl carrier protein + 1,2-dihexadecanoyl-sn-glycerol 3-phosphate | cytosol | 2.3.1.51 | - | -
CDP-diacylglycerol synthetase (n-C16:0) | CTP + H+ + 1,2-dihexadecanoyl-sn-glycerol 3-phosphate -> CDP-1,2-dihexadecanoylglycerol + Diphosphate | cytosol | 2.7.7.41 | WP_084082185.1 | -
Phosphatidylglycerol synthase (n-C16:0) | CDP-1,2-dihexadecanoylglycerol + Glycerol 3-phosphate -> CMP + H+ + Phosphatidylglycerophosphate (dihexadecanoyl, n-C16:0) | cytosol | 2.7.8.5 | WP_073013104.1 | -
Phosphatidylglycerol phosphate phosphatase (n-C16:0) | H2O + Phosphatidylglycerophosphate (dihexadecanoyl, n-C16:0) -> Phosphatidylglycerol (dihexadecanoyl, n-C16:0) + Phosphate | cytosol | 3.1.3.27 | - | -
Phosphatidylserine syntase (n-C16:0) | CDP-1,2-dihexadecanoylglycerol + L-Serine -> CMP + H+ + Phosphatidylserine (dihexadecanoyl, n-C16:0) | cytosol | 2.7.8.8 | WP_084082066.1 | -
Phosphatidylserine decarboxylase (n-C16:0) | H+ + Phosphatidylserine (dihexadecanoyl, n-C16:0) -> CO2 + Phosphatidylethanolamine (dihexadecanoyl, n-C16:0) | cytosol | 4.1.1.65 | WP_073014333.1 | -
Acyl-(acyl carrier protein):phosphate acyltransferase (C16:1) | H+ + Cis-hexadec-9-enoyl-[acyl-carrier protein] (n-C16:1) + Phosphate -> Acyl carrier protein + Hexadecanoyl-phosphate (n-C16:1) | cytosol | - | WP_073010278.1 or (WP_073010278.1 and WP_073014292.1) | -
Acyl-phosphate:glycerol-3-phosphate acyltransferase (C16:1) | Glycerol 3-phosphate + Hexadecanoyl-phosphate (n-C16:1) -> 1-hexadec-9-enoyl-sn-glycerol 3-phosphate + H+ + Phosphate | cytosol | - | WP_073011637.1 | -
1-hexadec-7-enoyl-sn-glycerol 3-phosphate O-acyltransferase (n-C16:1) | 1-hexadec-9-enoyl-sn-glycerol 3-phosphate + Cis-hexadec-9-enoyl-[acyl-carrier protein] (n-C16:1) -> Acyl carrier protein + 1,2-dihexadec-9-enoyl-sn-glycerol 3-phosphate | cytosol | 2.3.1.51 | - | -
CDP-diacylglycerol synthetase (n-C16:1) | CTP + H+ + 1,2-dihexadec-9-enoyl-sn-glycerol 3-phosphate -> CDP-1,2-dihexadec-9-enoylglycerol + Diphosphate | cytosol | 2.7.7.41 | WP_084082185.1 | -
Phosphatidylglycerol synthase (n-C16:1) | CDP-1,2-dihexadec-9-enoylglycerol + Glycerol 3-phosphate -> CMP + H+ + Phosphatidylglycerophosphate (dihexadec-9-enoyl, n-C16:1) | cytosol | 2.7.8.5 | WP_073013104.1 | -
Phosphatidylglycerol phosphate phosphatase (n-C16:1) | H2O + Phosphatidylglycerophosphate (dihexadec-9-enoyl, n-C16:1) -> Phosphatidylglycerol (dihexadec-9-enoyl, n-C16:1) + Phosphate | cytosol | 3.1.3.27 | - | -
Phosphatidylserine syntase (n-C16:1) | CDP-1,2-dihexadec-9-enoylglycerol + L-Serine -> CMP + H+ + Phosphatidylserine (dihexadec-9-enoyl, n-C16:1) | cytosol | 2.7.8.8 | - | -
Phosphatidylserine decarboxylase (n-C16:1) | H+ + Phosphatidylserine (dihexadec-9-enoyl, n-C16:1) -> CO2 + Phosphatidylethanolamine (dihexadec-9enoyl, n-C16:1) | cytosol | 4.1.1.65 | WP_073014333.1 | -
Acyl-(acyl carrier protein):phosphate acyltransferase (C18:0) | H+ + Octadecanoyl-ACP (n-C18:0ACP) + Phosphate -> Acyl carrier protein + Octadecanoyl-phosphate (n-C18:0) | cytosol | - | WP_073010278.1 or (WP_073010278.1 and WP_073014292.1) | -
Acyl-phosphate:glycerol-3-phosphate acyltransferase (C18:0) | Glycerol 3-phosphate + Octadecanoyl-phosphate (n-C18:0) -> 1-octadecanoyl-sn-glycerol 3-phosphate + H+ + Phosphate | cytosol | - | WP_073011637.1 | -
1-octadecanoyl-sn-glycerol 3-phosphate O-acyltransferase (n-C18:0) | 1-octadecanoyl-sn-glycerol 3-phosphate + Octadecanoyl-ACP (n-C18:0ACP) -> Acyl carrier protein + 1,2-dioctadecanoyl-sn-glycerol 3-phosphate | cytosol | 2.3.1.51 | - | -
CDP-diacylglycerol synthetase (n-C18:0) | CTP + H+ + 1,2-dioctadecanoyl-sn-glycerol 3-phosphate -> CDP-1,2-dioctadecanoylglycerol + Diphosphate | cytosol | 2.7.7.41 | WP_084082185.1 | -
Phosphatidylglycerol synthase (n-C18:0) | CDP-1,2-dioctadecanoylglycerol + Glycerol 3-phosphate -> CMP + H+ + Phosphatidylglycerophosphate (dioctadecanoyl, n-C18:0) | cytosol | 2.7.8.5 | WP_073013104.1 | -
Phosphatidylglycerol phosphate phosphatase (n-C18:0) | H2O + Phosphatidylglycerophosphate (dioctadecanoyl, n-C18:0) -> Phosphatidylglycerol (dioctadecanoyl, n-C18:0) + Phosphate | cytosol | 3.1.3.27 | - | -
Phosphatidylserine syntase (n-C18:0) | CDP-1,2-dioctadecanoylglycerol + L-Serine -> CMP + H+ + Phosphatidylserine (dioctadecanoyl, n-C18:0) | cytosol | 2.7.8.8 | WP_084082066.1 | -
Phosphatidylserine decarboxylase (n-C18:0) | H+ + Phosphatidylserine (dioctadecanoyl, n-C18:0) -> CO2 + Phosphatidylethanolamine (dioctadecanoyl, n-C18:0) | cytosol | 4.1.1.65 | WP_073014333.1 | -
Acyl-(acyl carrier protein):phosphate acyltransferase (C18:1) | H+ + Cis-octadec-11-enoyl-[acyl-carrier protein] (n-C18:1) + Phosphate -> Acyl carrier protein + Octadecanoyl-phosphate (n-C18:1) | cytosol | - | WP_073010278.1 or (WP_073010278.1 and WP_073014292.1) | -
Acyl-phosphate:glycerol-3-phosphate acyltransferase (C18:1) | Glycerol 3-phosphate + Octadecanoyl-phosphate (n-C18:1) -> 1-octadec-11-enoyl-sn-glycerol 3-phosphate + H+ + Phosphate | cytosol | - | WP_073011637.1 | -
1-octadec-7-enoyl-sn-glycerol 3-phosphate O-acyltransferase (n-C18:1) | 1-octadec-11-enoyl-sn-glycerol 3-phosphate + Cis-octadec-11-enoyl-[acyl-carrier protein] (n-C18:1) -> Acyl carrier protein + 1,2-dioctadec-11-enoyl-sn-glycerol 3-phosphate | cytosol | 2.3.1.51 | - | -
CDP-diacylglycerol synthetase (n-C18:1) | CTP + H+ + 1,2-dioctadec-11-enoyl-sn-glycerol 3-phosphate -> CDP-1,2-dioctadec-11-enoylglycerol + Diphosphate | cytosol | 2.7.7.41 | WP_084082185.1 | -
Phosphatidylglycerol synthase (n-C18:1) | CDP-1,2-dioctadec-11-enoylglycerol + Glycerol 3-phosphate -> CMP + H+ + Phosphatidylglycerophosphate (dioctadec-11-enoyl, n-C18:1) | cytosol | 2.7.8.5 | WP_073013104.1 | -
Phosphatidylglycerol phosphate phosphatase (n-C18:1) | H2O + Phosphatidylglycerophosphate (dioctadec-11-enoyl, n-C18:1) -> Phosphatidylglycerol (dioctadec-11-enoyl, n-C18:1) + Phosphate | cytosol | 3.1.3.27 | - | -
Phosphatidylserine syntase (n-C18:1) | CDP-1,2-dioctadec-11-enoylglycerol + L-Serine -> CMP + H+ + Phosphatidylserine (dioctadec-11-enoyl, n-C18:1) | cytosol | 2.7.8.8 | - | -
Phosphatidylserine decarboxylase (n-C18:1) | H+ + Phosphatidylserine (dioctadec-11-enoyl, n-C18:1) -> CO2 + Phosphatidylethanolamine (dioctadec-11-enoyl, n-C18:1) | cytosol | 4.1.1.65 | WP_073014333.1 | -
Glycerophosphodiester phosphodiesterase (Glycerophosphocholine) | Sn-Glycero-3-phosphocholine + H2O -> Choline + Glycerol 3-phosphate + H+ | cytosol | 3.1.4.46 | WP_073011682.1 or WP_073014999.1 or WP_084081703.1 | -
Glycerol-3-phosphate acyltransferase (C16:0) | Glycerol 3-phosphate + Palmitoyl-ACP (n-C16:0ACP) -> 1-hexadecanoyl-sn-glycerol 3-phosphate + Acyl carrier protein | cytosol | 2.3.1.15 | WP_084081881.1 | -
Glycerol-3-phosphate acyltransferase (C16:1) | Glycerol 3-phosphate + Cis-hexadec-9-enoyl-[acyl-carrier protein] (n-C16:1) -> 1-hexadec-9-enoyl-sn-glycerol 3-phosphate + Acyl carrier protein | cytosol | 2.3.1.15 | WP_084081881.1 | -
Glycerol-3-phosphate acyltransferase (C18:0) | Glycerol 3-phosphate + Octadecanoyl-ACP (n-C18:0ACP) -> 1-octadecanoyl-sn-glycerol 3-phosphate + Acyl carrier protein | cytosol | 2.3.1.15 | WP_084081881.1 | -
Glycerol-3-phosphate acyltransferase (C18:1) | Glycerol 3-phosphate + Cis-octadec-11-enoyl-[acyl-carrier protein] (n-C18:1) -> 1-octadec-11-enoyl-sn-glycerol 3-phosphate + Acyl carrier protein | cytosol | 2.3.1.15 | WP_084081881.1 | -
Glycerol-3-phosphate dehydrogenase (NAD) | Glycerol 3-phosphate + NAD+ <-> Dihydroxyacetone phosphate + H+ + NADH | cytosol | 1.1.1.94 | WP_073011587.1 or WP_073014810.1 | -
Glycerol-3-phosphate dehydrogenase (NADP) | Dihydroxyacetone phosphate + H+ + NADPH -> Glycerol 3-phosphate + NADP+ | cytosol | 1.1.1.94 | WP_073014810.1 | -
Glycerophosphodiester phosphodiesterase (Glycerophosphoserine) | Glycerophosphoserine + H2O -> Glycerol 3-phosphate + H+ + L-Serine | cytosol | 3.1.4.46 | WP_073014999.1 or WP_084081703.1 | -
Glycerophosphodiester phosphodiesterase (Glycerophosphoglycerol) | Glycerophosphoglycerol + H2O -> Glycerol + Glycerol 3-phosphate + H+ | cytosol | 3.1.4.46 | WP_073014999.1 or WP_084081703.1 | -
Glycerophosphodiester phosphodiesterase (Glycerophosphoinositol) | Sn-Glycero-3-phospho-1-inositol + H2O -> Glycerol 3-phosphate + H+ + Myo-Inositol | cytosol | 3.1.4.44 | WP_073014999.1 or WP_084081703.1 | -
Lysophospholipase L2 (2-acylglycerophosphoethanolamine, n-C16:0) | 2-Acyl-sn-glycero-3-phosphoethanolamine (n-C16:0) + H2O -> Sn-Glycero-3-phosphoethanolamine + H+ + Hexadecanoate (n-C16:0) | cytosol | 3.1.1.5 | WP_073012045.1 or WP_073013636.1 | -
Glycerophosphodiester phosphodiesterase (Glycerophosphoethanolamine) | Sn-Glycero-3-phosphoethanolamine + H2O -> Ethanolamine + Glycerol 3-phosphate + H+ | cytosol | 3.1.4.46 | WP_073011682.1 or WP_073014999.1 or WP_084081703.1 or WP_084081729.1 | -
Lysophospholipase L2 (2-acylglycerophosphoethanolamine, n-C18:0) | 2-Acyl-sn-glycero-3-phosphoethanolamine (n-C18:0) + H2O -> Sn-Glycero-3-phosphoethanolamine + H+ + Octadecanoate (n-C18:0) | cytosol | 3.1.1.5 | WP_073012045.1 or WP_073013636.1 | -
Phosphatidylglycerol phosphate phosphatase (periplasm, n-C14:0) | H2O + Phosphatidylglycerophosphate (didodecanoyl, n-C12:0) -> Phosphatidylglycerol (didodecanoyl, n-C12:0) + Phosphate | periplasm | 3.1.3.27 | - | -
Cardiolipin synthase (periplasmic, n-C12:0) | 2 Phosphatidylglycerol (didodecanoyl, n-C12:0) <-> Cardiolipin (tetradodecanoyl, n-C12:0) + Glycerol | periplasm | - | WP_084081859.1 | -
Cardiolipin hydrolase (periplasm, n-C12:0) | Cardiolipin (tetradodecanoyl, n-C12:0) + H2O -> H+ + 1,2-didodecanoyl-sn-glycerol 3-phosphate + Phosphatidylglycerol (didodecanoyl, n-C12:0) | periplasm | - | - | -
Phospholipase A2 (phosphatidate, n-C12:0) (periplasm) | H2O + 1,2-didodecanoyl-sn-glycerol 3-phosphate -> 1-dodecanoyl-sn-glycerol 3-phosphate + Dodecanoate (n-C12:0) + H+ | periplasm | 3.1.1.4 | - | -
Lysophospholipase L1 (2-acylglycerophosphotidate, n-C12:0) (periplasm) | 1-dodecanoyl-sn-glycerol 3-phosphate + H2O -> Dodecanoate (n-C12:0) + Glycerol 3-phosphate + H+ | periplasm | 3.1.1.5 | WP_073014920.1 | -
Cardiolipin synthase (periplasmic, n-C16:0) | 2 Phosphatidylglycerol (dihexadecanoyl, n-C16:0) <-> Cardiolipin (tetrahexadecanoyl, n-C16:0) + Glycerol | periplasm | - | WP_084081859.1 | -
Cardiolipin hydrolase (periplasm, n-C16:0) | Cardiolipin (tetrahexadecanoyl, n-C16:0) + H2O -> H+ + 1,2-dihexadecanoyl-sn-glycerol 3-phosphate + Phosphatidylglycerol (dihexadecanoyl, n-C16:0) | periplasm | - | - | -
Phospholipase A2 (phosphatidate, n-C16:0) (periplasm) | H2O + 1,2-dihexadecanoyl-sn-glycerol 3-phosphate -> 1-hexadecanoyl-sn-glycerol 3-phosphate + H+ + Hexadecanoate (n-C16:0) | periplasm | 3.1.1.4 | - | -
Lysophospholipase L1 (2-acylglycerophosphotidate, n-C16:0) (periplasm) | 1-hexadecanoyl-sn-glycerol 3-phosphate + H2O -> Glycerol 3-phosphate + H+ + Hexadecanoate (n-C16:0) | periplasm | 3.1.1.5 | WP_073014920.1 | -
Cardiolipin synthase (periplasmic, n-C16:1) | 2 Phosphatidylglycerol (dihexadec-9-enoyl, n-C16:1) <-> Cardiolipin (tetrahexadec-9-enoyl, n-C16:1) + Glycerol | periplasm | - | WP_084081859.1 | -
Cardiolipin hydrolase (periplasm, n-C16:1) | Cardiolipin (tetrahexadec-9-enoyl, n-C16:1) + H2O -> H+ + 1,2-dihexadec-9-enoyl-sn-glycerol 3-phosphate + Phosphatidylglycerol (dihexadec-9-enoyl, n-C16:1) | periplasm | - | - | -
Phospholipase A2 (phosphatidate, n-C16:1) (periplasm) | H2O + 1,2-dihexadec-9-enoyl-sn-glycerol 3-phosphate -> 1-hexadec-9-enoyl-sn-glycerol 3-phosphate + H+ + Hexadecenoate (n-C16:1) | periplasm | - | - | -
Lysophospholipase L1 (2-acylglycerophosphotidate, n-C16:1) (periplasm) | 1-hexadec-9-enoyl-sn-glycerol 3-phosphate + H2O -> Glycerol 3-phosphate + H+ + Hexadecenoate (n-C16:1) | periplasm | - | WP_073014920.1 | -
Cardiolipin synthase (periplasmic, n-C18:0) | 2 Phosphatidylglycerol (dioctadecanoyl, n-C18:0) <-> Cardiolipin (tetraoctadecanoyl, n-C18:0) + Glycerol | periplasm | - | WP_084081859.1 | -
Cardiolipin hydrolase (periplasm, n-C18:0) | Cardiolipin (tetraoctadecanoyl, n-C18:0) + H2O -> H+ + 1,2-dioctadecanoyl-sn-glycerol 3-phosphate + Phosphatidylglycerol (dioctadecanoyl, n-C18:0) | periplasm | - | - | -
Phospholipase A2 (phosphatidate, n-C18:0) (periplasm) | H2O + 1,2-dioctadecanoyl-sn-glycerol 3-phosphate -> 1-octadecanoyl-sn-glycerol 3-phosphate + H+ + Octadecanoate (n-C18:0) | periplasm | 3.1.1.4 | - | -
Lysophospholipase L1 (2-acylglycerophosphotidate, n-C18:0) (periplasm) | 1-octadecanoyl-sn-glycerol 3-phosphate + H2O -> Glycerol 3-phosphate + H+ + Octadecanoate (n-C18:0) | periplasm | 3.1.1.5 | WP_073014920.1 | -
Cardiolipin synthase (periplasmic, n-C18:1) | 2 Phosphatidylglycerol (dioctadec-11-enoyl, n-C18:1) <-> Cardiolipin (tetraoctadec-11-enoyl, n-C18:1) + Glycerol | periplasm | - | WP_084081859.1 | -
Cardiolipin hydrolase (periplasm, n-C18:1) | Cardiolipin (tetraoctadec-11-enoyl, n-C18:1) + H2O -> H+ + 1,2-dioctadec-11-enoyl-sn-glycerol 3-phosphate + Phosphatidylglycerol (dioctadec-11-enoyl, n-C18:1) | periplasm | - | - | -
Phospholipase A2 (phosphatidate, n-C18:1) (periplasm) | H2O + 1,2-dioctadec-11-enoyl-sn-glycerol 3-phosphate -> 1-octadec-11-enoyl-sn-glycerol 3-phosphate + H+ + Octadecenoate (n-C18:1) | periplasm | - | - | -
Lysophospholipase L1 (2-acylglycerophosphotidate, n-C18:1) (periplasm) | 1-octadec-11-enoyl-sn-glycerol 3-phosphate + H2O -> Glycerol 3-phosphate + H+ + Octadecenoate (n-C18:1) | periplasm | - | WP_073014920.1 | -
Phosphatidylglycerol phosphate phosphatase (periplasm, n-C14:0) | H2O + Phosphatidylglycerophosphate (ditetradecanoyl, n-C14:0) -> Phosphatidylglycerol (ditetradecanoyl, n-C14:0) + Phosphate | periplasm | - | - | -
Phospholipase A2 (phosphatidylglycerol, n-C14:0) (periplasm) | H2O + Phosphatidylglycerol (ditetradecanoyl, n-C14:0) -> 1-Acyl-sn-glycero-3-phosphoglycerol (n-C14:0) + H+ + Tetradecanoate (n-C14:0) | periplasm | - | - | -
Lysophospholipase L1 (2-acylglycerophosphoglycerol, n-C14:0) (periplasm) | 1-Acyl-sn-glycero-3-phosphoglycerol (n-C14:0) + H2O -> Glycerophosphoglycerol + H+ + Tetradecanoate (n-C14:0) | periplasm | - | WP_073014920.1 | -
Phosphatidylglycerol phosphate phosphatase (periplasm, n-C14:1) | H2O + Phosphatidylglycerophosphate (ditetradec-7-enoyl, n-C14:1) -> Phosphatidylglycerol (ditetradec-7-enoyl, n-C14:1) + Phosphate | periplasm | - | - | -
Phospholipase A2 (phosphatidylglycerol, n-C14:1) (periplasm) | H2O + Phosphatidylglycerol (ditetradec-7-enoyl, n-C14:1) -> 1-Acyl-sn-glycero-3-phosphoglycerol (n-C14:1) + H+ + Tetradecenoate (n-C14:1) | periplasm | - | - | -
Lysophospholipase L1 (2-acylglycerophosphoglycerol, n-C14:1) (periplasm) | 1-Acyl-sn-glycero-3-phosphoglycerol (n-C14:1) + H2O -> Glycerophosphoglycerol + H+ + Tetradecenoate (n-C14:1) | periplasm | - | WP_073014920.1 | -
Phosphatidylglycerol phosphate phosphatase (periplasm, n-C16:0) | H2O + Phosphatidylglycerophosphate (dihexadecanoyl, n-C16:0) -> Phosphatidylglycerol (dihexadecanoyl, n-C16:0) + Phosphate | periplasm | 3.1.3.27 | - | -
Phosphatidylglycerol phosphate phosphatase (periplasm, n-C16:1) | H2O + Phosphatidylglycerophosphate (dihexadec-9-enoyl, n-C16:1) -> Phosphatidylglycerol (dihexadec-9-enoyl, n-C16:1) + Phosphate | periplasm | 3.1.3.27 | - | -
Phosphatidylglycerol phosphate phosphatase (periplasm, n-C18:0) | H2O + Phosphatidylglycerophosphate (dioctadecanoyl, n-C18:0) -> Phosphatidylglycerol (dioctadecanoyl, n-C18:0) + Phosphate | periplasm | 3.1.3.27 | - | -
Phosphatidylglycerol phosphate phosphatase (periplasm, n-C18:1) | H2O + Phosphatidylglycerophosphate (dioctadec-11-enoyl, n-C18:1) -> Phosphatidylglycerol (dioctadec-11-enoyl, n-C18:1) + Phosphate | periplasm | 3.1.3.27 | - | -
Phospholipase A2 (phosphatidate, n-C14:0) (periplasm) | H2O + 1,2-ditetradecanoyl-sn-glycerol 3-phosphate -> 1-tetradecanoyl-sn-glycerol 3-phosphate + H+ + Tetradecanoate (n-C14:0) | periplasm | 3.1.1.4 | - | -
Lysophospholipase L1 (2-acylglycerophosphotidate, n-C14:0) (periplasm) | 1-tetradecanoyl-sn-glycerol 3-phosphate + H2O -> Glycerol 3-phosphate + H+ + Tetradecanoate (n-C14:0) | periplasm | 3.1.1.5 | WP_073014920.1 | -
Phospholipase A2 (phosphatidate, n-C14:1) (periplasm) | H2O + 1,2-ditetradec-7-enoyl-sn-glycerol 3-phosphate -> 1-tetradec-7-enoyl-sn-glycerol 3-phosphate + H+ + Tetradecenoate (n-C14:1) | periplasm | 3.1.1.4 | - | -
Lysophospholipase L1 (2-acylglycerophosphotidate, n-C14:1) (periplasm) | 1-tetradec-7-enoyl-sn-glycerol 3-phosphate + H2O -> Glycerol 3-phosphate + H+ + Tetradecenoate (n-C14:1) | periplasm | 3.1.1.5 | WP_073014920.1 | -
Phospholipase A2 (phosphatidylethanolamine, n-C12:0) (periplasm) | H2O + Phosphatidylethanolamine (didodecanoyl, n-C12:0) -> 1-Acyl-sn-glycero-3-phosphoethanolamine (n-C12:0) + Dodecanoate (n-C12:0) + H+ | periplasm | - | - | -
Lysophospholipase L1 (2-acylglycerophosphoethanolamine, n-C12:0) (periplasm) | 1-Acyl-sn-glycero-3-phosphoethanolamine (n-C12:0) + H2O -> Dodecanoate (n-C12:0) + Sn-Glycero-3-phosphoethanolamine + H+ | periplasm | - | WP_073014920.1 | -
Phospholipase A2 (phosphatidylethanolamine, n-C14:0) (periplasm) | H2O + Phosphatidylethanolamine (ditetradecanoyl, n-C14:0) -> 1-Acyl-sn-glycero-3-phosphoethanolamine (n-C14:0) + H+ + Tetradecanoate (n-C14:0) | periplasm | - | - | -
Lysophospholipase L1 (2-acylglycerophosphoethanolamine, n-C14:0) (periplasm) | 1-Acyl-sn-glycero-3-phosphoethanolamine (n-C14:0) + H2O -> Sn-Glycero-3-phosphoethanolamine + H+ + Tetradecanoate (n-C14:0) | periplasm | - | WP_073014920.1 | -
Phospholipase A2 (phosphatidylethanolamine, n-C14:1) (periplasm) | H2O + Phosphatidylethanolamine (ditetradec-7-enoyl, n-C14:1) -> 1-Acyl-sn-glycero-3-phosphoethanolamine (n-C14:1) + H+ + Tetradecenoate (n-C14:1) | periplasm | - | - | -
Lysophospholipase L1 (2-acylglycerophosphoethanolamine, n-C14:1) (periplasm) | 1-Acyl-sn-glycero-3-phosphoethanolamine (n-C14:1) + H2O -> Sn-Glycero-3-phosphoethanolamine + H+ + Tetradecenoate (n-C14:1) | periplasm | - | WP_073014920.1 | -
Phospholipase A2 (phosphatidylethanolamine, n-C16:0) (periplasm) | H2O + Phosphatidylethanolamine (dihexadecanoyl, n-C16:0) -> 1-Acyl-sn-glycero-3-phosphoethanolamine (n-C16:0) + H+ + Hexadecanoate (n-C16:0) | periplasm | - | - | -
Lysophospholipase L1 (2-acylglycerophosphoethanolamine, n-C16:0) (periplasm) | 1-Acyl-sn-glycero-3-phosphoethanolamine (n-C16:0) + H2O -> Sn-Glycero-3-phosphoethanolamine + H+ + Hexadecanoate (n-C16:0) | periplasm | - | WP_073014920.1 | -
Phospholipase A2 (phosphatidylethanolamine, n-C16:1) (periplasm) | H2O + Phosphatidylethanolamine (dihexadec-9enoyl, n-C16:1) -> 1-Acyl-sn-glycero-3-phosphoethanolamine (n-C16:1) + H+ + Hexadecenoate (n-C16:1) | periplasm | - | - | -
Lysophospholipase L1 (2-acylglycerophosphoethanolamine, n-C16:1) (periplasm) | 1-Acyl-sn-glycero-3-phosphoethanolamine (n-C16:1) + H2O -> Sn-Glycero-3-phosphoethanolamine + H+ + Hexadecenoate (n-C16:1) | periplasm | - | WP_073014920.1 | -
Phospholipase A2 (phosphatidylethanolamine, n-C18:0) (periplasm) | H2O + Phosphatidylethanolamine (dioctadecanoyl, n-C18:0) -> 1-Acyl-sn-glycero-3-phosphoethanolamine (n-C18:0) + H+ + Octadecanoate (n-C18:0) | periplasm | - | - | -
Lysophospholipase L1 (2-acylglycerophosphoethanolamine, n-C18:0) (periplasm) | 1-Acyl-sn-glycero-3-phosphoethanolamine (n-C18:0) + H2O -> Sn-Glycero-3-phosphoethanolamine + H+ + Octadecanoate (n-C18:0) | periplasm | - | WP_073014920.1 | -
Phospholipase A2 (phosphatidylethanolamine, n-C18:1) (periplasm) | H2O + Phosphatidylethanolamine (dioctadec-11-enoyl, n-C18:1) -> 1-Acyl-sn-glycero-3-phosphoethanolamine (n-C18:1) + H+ + Octadecenoate (n-C18:1) | periplasm | - | - | -
Lysophospholipase L1 (2-acylglycerophosphoethanolamine, n-C18:1) (periplasm) | 1-Acyl-sn-glycero-3-phosphoethanolamine (n-C18:1) + H2O -> Sn-Glycero-3-phosphoethanolamine + H+ + Octadecenoate (n-C18:1) | periplasm | - | WP_073014920.1 | -

Genes: WP_073010278.1, WP_073014292.1, WP_073011637.1, WP_084081859.1, WP_084082185.1, WP_084081881.1, WP_073011587.1, WP_073014810.1, WP_073011682.1, WP_073014999.1, WP_084081703.1, WP_084081729.1, WP_073014920.1, WP_073012045.1, WP_073013636.1, WP_073013104.1, WP_073014333.1, WP_084082066.1